# Protein biosynthesis > aminoacyl-tRNA synthetase activities > phenylalanine-tRNA ligase

Organism: Manihot esculenta
Source: MapMan bin assignment (MapMan store resource 540)

Genes assigned to this bin (1):
- LOC110627743 (phenylalanine--tRNA ligase, chloroplastic/mitochondrial)

Identifier: 17.2.15
Parent bin: Protein biosynthesis > aminoacyl-tRNA synthetase activities
